Organism: Schrenkiella parvula
Source: MapMan bin assignment (PLAZA 5.0)

Genes assigned to this bin (3):
- Sp1g00400
- Sp6g00330
- Sp6g05620

MapMan bin: Lipid metabolism > lipid degradation > phospholipase activities > phospholipase D activities > phospholipase D (PLD-beta/gamma)
Identifier: 5.7.2.4.2
Parent bin: Lipid metabolism > lipid degradation > phospholipase activities > phospholipase D activities
